Pathway: Glutathione metabolism - Bengtsoniella intestinalis
KEGG pathway bie00480
Organism: Bengtsoniella intestinalis (Prokaryotes > Bacteria > Clostridia > Bengtsoniella)
The steps and any description are KEGG's general ones. This genome's genes are matched to them by orthology.
Only part of this genome's gene assignments is listed here.
Class: Metabolism > Metabolism of other amino acids

Reactions
- NADP+ => NADPH. Isocitrate + NADP+ <=> 2-Oxoglutarate + CO2 + NADPH + H+ (R00267, EC 1.1.1.42). Catalysed by isocitrate dehydrogenase: RFF05_02215.
- NADP+ => NADPH. 6-Phospho-D-gluconate + NADP+ <=> D-Ribulose 5-phosphate + CO2 + NADPH + H+ (R01528, EC 1.1.1.44). Catalysed by 6-phosphogluconate dehydrogenase: gnd (RFF05_12220).
- Putrescine => Spermidine. S-Adenosylmethioninamine + Putrescine <=> 5'-Methylthioadenosine + Spermidine (R01920, EC 2.5.1.16). Catalysed by spermidine synthase: speE (RFF05_13550).
- Cadaverine => Aminopropylcadaverine. S-Adenosylmethioninamine + Cadaverine <=> 5'-Methylthioadenosine + Aminopropylcadaverine (R08359, EC 2.5.1.16). Catalysed by spermidine synthase: speE.
